UDP-N-acetyl-alpha-D-glucosamine biosynthesis in Candidatus Midichloria mitochondrii IricVA

Class: Nucleotide-sugar biosynthesis. Proteins placed by automatic annotation (unreviewed entries).

Sub-pathway: UDP-N-acetyl-alpha-D-glucosamine from N-acetyl-alpha-D-glucosamine 1-phosphate
Step 1 of 1: UDP-N-acetylglucosamine diphosphorylase (EC 2.7.7.23); glucosamine-1-phosphate N-acetyltransferase (EC 2.3.1.157). Genes: glmU (midi_00816, F7XWQ7)
  N-acetyl-alpha-D-glucosamine 1-phosphate + UTP + H(+) = UDP-N-acetyl-alpha-D-glucosamine + diphosphate [RHEA:13509]
  alpha-D-glucosamine 1-phosphate + acetyl-CoA = N-acetyl-alpha-D-glucosamine 1-phosphate + CoA + H(+) [RHEA:13725]
